Peptidoglycan biosynthesis in Aquirhabdus parva

Class: Cell wall biogenesis. Proteins placed by automatic annotation (unreviewed entries).

Member: D-alanine--D-alanine ligase (EC 6.3.2.4). Genes: ddl (HYN46_01030, A0A345P2U4)
  2 D-alanine + ATP = D-alanyl-D-alanine + ADP + phosphate + H(+) [RHEA:11224]
Member: UDP-N-acetylmuramate dehydrogenase (EC 1.3.1.98). Genes: murB (HYN46_08480, A0A345P6G0)
  UDP-N-acetyl-alpha-D-muramate + NADP(+) = UDP-N-acetyl-3-O-(1-carboxyvinyl)-alpha-D-glucosamine + NADPH + H(+) [RHEA:12248]
Member: glutamate racemase (EC 5.1.1.3). Genes: murI (HYN46_05010, A0A345P4P6)
  L-glutamate = D-glutamate [RHEA:12813]
Member: UDP-N-acetylmuramoyl-L-alanine--D-glutamate ligase (EC 6.3.2.9). Genes: murD (HYN46_02390, A0A345P3G6)
  UDP-N-acetyl-alpha-D-muramoyl-L-alanine + D-glutamate + ATP = UDP-N-acetyl-alpha-D-muramoyl-L-alanyl-D-glutamate + ADP + phosphate + H(+) [RHEA:16429]
Member: UDP-N-acetylglucosamine 1-carboxyvinyltransferase (EC 2.5.1.7). Genes: murA (HYN46_00750, A0A345P2P4)
  phosphoenolpyruvate + UDP-N-acetyl-alpha-D-glucosamine = UDP-N-acetyl-3-O-(1-carboxyvinyl)-alpha-D-glucosamine + phosphate [RHEA:18681]
Member: UDP-N-acetylmuramate--L-alanine ligase (EC 6.3.2.8). Genes: murC (HYN46_01025, A0A345P2U3)
  UDP-N-acetyl-alpha-D-muramate + L-alanine + ATP = UDP-N-acetyl-alpha-D-muramoyl-L-alanine + ADP + phosphate + H(+) [RHEA:23372]
Member: UDP-N-acetylmuramoyl-L-alanyl-D-glutamate--2,6-diaminopimelate ligase (EC 6.3.2.13). Genes: murE (HYN46_15865, A0A345PA78)
  UDP-N-acetyl-alpha-D-muramoyl-L-alanyl-D-glutamate + meso-2,6-diaminopimelate + ATP = UDP-N-acetyl-alpha-D-muramoyl-L-alanyl-gamma-D-glutamyl-meso-2,6-diaminopimelate + ADP + phosphate + H(+) [RHEA:23676]
Member: peptidoglycan glycosyltransferase (EC 2.4.99.28). Genes: ftsW (HYN46_02395, A0A345P3G7), HYN46_03010 (A0A345P3S3), mrcB (HYN46_04765, A0A345P4K7), mtgA (HYN46_07875, A0A345P649), mrdB (HYN46_09620, A0A345P715)
  [GlcNAc-(1->4)-Mur2Ac(oyl-L-Ala-gamma-D-Glu-L-Lys-D-Ala-D-Ala)](n)-di-trans,octa-cis-undecaprenyl diphosphate + beta-D-GlcNAc-(1->4)-Mur2Ac(oyl-L-Ala-gamma-D-Glu-L-Lys-D-Ala-D-Ala)-di-trans,octa-cis-undecaprenyl diphosphate = [GlcNAc-(1->4)-Mur2Ac(oyl-L-Ala-gamma-D-Glu-L-Lys-D-Ala-D-Ala)](n+1)-di-trans,octa-cis-undecaprenyl diphosphate + di-trans,octa-cis-undecaprenyl diphosphate + H(+) [RHEA:23708]
Member: UDP-N-acetylmuramoyl-tripeptide--D-alanyl-D-alanine ligase (EC 6.3.2.10). Genes: murF (HYN46_15870, A0A345PA79)
  D-alanyl-D-alanine + UDP-N-acetyl-alpha-D-muramoyl-L-alanyl-gamma-D-glutamyl-meso-2,6-diaminopimelate + ATP = UDP-N-acetyl-alpha-D-muramoyl-L-alanyl-gamma-D-glutamyl-meso-2,6-diaminopimeloyl-D-alanyl-D-alanine + ADP + phosphate + H(+) [RHEA:28374]
Member: phospho-N-acetylmuramoyl-pentapeptide-transferase (EC 2.7.8.13). Genes: mraY (HYN46_15875, A0A345PA80)
  UDP-N-acetyl-alpha-D-muramoyl-L-alanyl-gamma-D-glutamyl-meso-2,6-diaminopimeloyl-D-alanyl-D-alanine + di-trans,octa-cis-undecaprenyl phosphate = di-trans,octa-cis-undecaprenyl diphospho-N-acetyl-alpha-D-muramoyl-L-alanyl-D-glutamyl-meso-2,6-diaminopimeloyl-D-alanyl-D-alanine + UMP [RHEA:28386]
Member: undecaprenyldiphospho-muramoylpentapeptide beta-N-acetylglucosaminyltransferase (EC 2.4.1.227). Genes: murG (HYN46_01020, A0A345P2U2)
  di-trans,octa-cis-undecaprenyl diphospho-N-acetyl-alpha-D-muramoyl-L-alanyl-D-glutamyl-meso-2,6-diaminopimeloyl-D-alanyl-D-alanine + UDP-N-acetyl-alpha-D-glucosamine = di-trans,octa-cis-undecaprenyl diphospho-[N-acetyl-alpha-D-glucosaminyl-(1->4)]-N-acetyl-alpha-D-muramoyl-L-alanyl-D-glutamyl-meso-2,6-diaminopimeloyl-D-alanyl-D-alanine + UDP + H(+) [RHEA:31227]
Other members. Genes: HYN46_00815 (A0A345P2Q4), mviN (HYN46_01645, A0A345P348), HYN46_05270 (A0A345P4U0), HYN46_09850 (A0A345P755), mrdA (HYN46_10185, A0A345P7B2), ftsI (HYN46_15860, A0A345PA77)
